Amino acid metabolism > amino acid degradation > branched-chain amino acids > branched-chain alpha-keto acid dehydrogenase complex
Glycine max, MapMan bin assignment (MapMan store resource 533)

Identifier: 4.6.7.2
Parent bin: Amino acid metabolism > amino acid degradation > branched-chain amino acids
Child terms with annotated genes: Amino acid metabolism > amino acid degradation > branched-chain amino acids > branched-chain alpha-keto acid dehydrogenase complex > E1 2-oxoisovalerate dehydrogenase subcomplex (5); Amino acid metabolism > amino acid degradation > branched-chain amino acids > branched-chain alpha-keto acid dehydrogenase complex > lipoamide acyltransferase component E2 (2); Amino acid metabolism > amino acid degradation > branched-chain amino acids > branched-chain alpha-keto acid dehydrogenase complex > dihydrolipoamide dehydrogenase component E3 (2)

Amino acid metabolism > amino acid degradation > branched-chain amino acids > branched-chain alpha-keto acid dehydrogenase complex > E1 2-oxoisovalerate dehydrogenase subcomplex (5):
LOC100779198, LOC100780597, LOC100789693, LOC100796766, LOC100802853

Amino acid metabolism > amino acid degradation > branched-chain amino acids > branched-chain alpha-keto acid dehydrogenase complex > lipoamide acyltransferase component E2 (2):
- LOC100778785 (lipoamide acyltransferase component of branched-chain alpha-keto acid dehydrogenase complex, mitochondrial)
- LOC100776242 (lipoamide acyltransferase component of branched-chain alpha-keto acid dehydrogenase complex, mitochondrial)

Amino acid metabolism > amino acid degradation > branched-chain amino acids > branched-chain alpha-keto acid dehydrogenase complex > dihydrolipoamide dehydrogenase component E3 (2):
LOC547523 LOC100788043
